Pathway: O-Antigen repeat unit biosynthesis - Enterobacter kobei ENHKU01
KEGG pathway eno00542
Organism: Enterobacter kobei ENHKU01 (Prokaryotes > Bacteria > Enterobacteria > Enterobacter)
Genes are placed on KEGG's reference pathway by orthology. The organism may not use every step.
Only part of this genome's gene assignments is listed here.
Class: Metabolism > Glycan biosynthesis and metabolism

O-antigen is a repetitive glycan polymer synthesized as the most variable part in the lipopolysaccharide (LPS) biosynthesis (map00541). Structural diversity of O-antigen repeat units results from genetic diversity as summarized here for completely sequenced Escherichia coli genomes, many of which are for pathogenic strains.

Genes:
* ECENHK_21425: undecaprenyl-phosphate alpha-N-acetylglucosaminyl 1-phosphate transferase [K02851; EC 2.7.8.33, 2.7.8.35]
